Organism: Acer truncatum
Source: MapMan bin assignment (PLAZA 5.0)

Genes assigned to this bin (1):
- Atru.chr2.3670

MapMan bin: Protein modification > phosphorylation > protein aspartate phosphatase superfamily > FCP phosphatase families > subcluster G phosphatase
Identifier: 18.4.26.1.4
Parent bin: Protein modification > phosphorylation > protein aspartate phosphatase superfamily > FCP phosphatase families
